# Polyamine metabolism > spermidine biosynthesis > S-adenosyl methionine decarboxylase

Organism: Populus trichocarpa
Source: MapMan bin assignment (PLAZA 5.0)

Genes assigned to this bin (6):
LOC127903880, LOC7468377, LOC7469101, LOC7489389, LOC7489418, LOC7497993

Identifier: 8.2.1
Parent bin: Polyamine metabolism > spermidine biosynthesis
